# Homologous recombination - Maylandia zebra (zebra mbuna)
KEGG pathway mze03440
Organism: Maylandia zebra (zebra mbuna) (Eukaryotes > Animals > Fishes > other Teleostei)
Derived from the reference map by orthology, which does not show that the pathway is active here.
Class: Genetic Information Processing > Replication and repair

Homologous recombination (HR) is essential for the accurate repair of DNA double-strand breaks (DSBs), potentially lethal lesions. HR takes place in the late S-G2 phase of the cell cycle and involves the generation of a single-stranded region of DNA, followed by strand invasion, formation of a Holliday junction, DNA synthesis using the intact strand as a template, branch migration and resolution. It is investigated that RecA/Rad51 family proteins play a central role. The breast cancer susceptibility protein Brca2 and the RecQ helicase BLM (Bloom syndrome mutated) are tumor suppressors that maintain genome integrity, at least in part, through HR.

## Interactions and regulation (reference wiring, genes placed by orthology)
* atm phosphorylates brca1.
* brca1 binds brip1, bard1, rbbp8, palb2 and abraxas1.
* brca1 is linked to brca2 and sem1 (relation type not given).
* rbbp8 binds mre11/mre11a.
* brip1 binds topbp1.
* brca2 binds sem1.
* palb2 binds brca2.
* rad50/101482170 [RAD50] binds mre11/mre11a and rbbp8.
* rad50/101482170 [RAD50] is linked to nbn (relation type not given).
* babam1 binds babam2, brcc3 and abraxas1.
* babam1 is linked to uimc1 (relation type not given).
* sycp3 inhibits brca2.

## Genes
* pnpt1 (101486762): polyribonucleotide nucleotidyltransferase 1, mitochondrial [K00962; EC 2.7.7.8]
* cdk1 (101478485): cyclin-dependent kinase 1 [K02087; EC 2.7.11.22, 2.7.11.23]
* cdk2 (101479025): cyclin-dependent kinase 2 [K02206; EC 2.7.11.22]
* mcm5 (101464355): DNA replication licensing factor MCM5 [K02209; EC 5.6.2.3]
* mcm7 (101479028): DNA replication licensing factor MCM7 isoform X1 [K02210; EC 5.6.2.3]
* mcm4 (101463880): DNA replication licensing factor MCM4 [K02212; EC 5.6.2.3]
* chek1 (101487018): serine/threonine-protein kinase Chk1 [K02216; EC 2.7.11.1]
* pold1 (101484970): DNA polymerase delta catalytic subunit [K02327; EC 2.7.7.7]
* pold2 (101465712): DNA polymerase delta subunit 2 [K02328]
* mcm2 (101464772): DNA replication licensing factor MCM2 [K02540; EC 5.6.2.3]
* mcm3 (101479493): DNA replication licensing factor MCM3 [K02541; EC 5.6.2.3]
* mcm6 (101476670): zygotic DNA replication licensing factor mcm6-B [K02542; EC 5.6.2.3]
* 112436452: zygotic DNA replication licensing factor mcm6-B-like [K02542; EC 5.6.2.3]
* rad1 (101476026): cell cycle checkpoint protein RAD1 [K02830; EC 3.1.11.2]
* ssbp1 (101481042): single-stranded DNA-binding protein, mitochondrial [K03111]
* top3b (101465545): DNA topoisomerase 3-beta-1 isoform X1 [K03165; EC 5.6.2.1]
* top3a (101477098): DNA topoisomerase 3-alpha isoform X1 [K03165; EC 5.6.2.1]
* pold3 (101470862): DNA polymerase delta subunit 3 [K03504]
* pold4 (101483406): DNA polymerase delta subunit 4 [K03505]
* tp53 (101480650): cellular tumor antigen p53 [K04451]
* 112432676: serine/arginine repetitive matrix protein 1-like isoform X1 [K04451]
* 112433312: uncharacterized protein LOC112433312 [K04451]
* rad51b (101466567): DNA repair protein RAD51 homolog 1 [K04482]
* atm (101485570): serine-protein kinase ATM [K04728; EC 2.7.11.1]
* atm (112435930): serine-protein kinase ATM-like [K04728; EC 2.7.11.1]
* atr (101475692): serine/threonine-protein kinase ATR isoform X1 [K06640; EC 2.7.11.1]
* chek2 (101485707): serine/threonine-protein kinase Chk2 [K06641; EC 2.7.11.1]
* rad17 (101473728): cell cycle checkpoint protein RAD17 [K06662]
* rpa1 (101468816): replication protein A 70 kDa DNA-binding subunit isoform X1 [K07466]
* 101481258: replication protein A 70 kDa DNA-binding subunit [K07466]
* mlh1 (101485199): DNA mismatch repair protein Mlh1 isoform X1 [K08734]
* msh6 (101470032): DNA mismatch repair protein Msh6 isoform X1 [K08737]
* brca2 (101485201): breast cancer type 2 susceptibility protein [K08775]
* mus81 (101480192): crossover junction endonuclease MUS81 [K08991; EC 3.1.22.-]
* slx4 (101482848): structure-specific endonuclease subunit SLX4 [K10484]
* ube2na (101468522): ubiquitin-conjugating enzyme E2 N [K10580; EC 2.3.2.23]
* ube2nb (101482995): ubiquitin-conjugating enzyme E2 N [K10580; EC 2.3.2.23]
* herc2 (101466252): E3 ubiquitin-protein ligase HERC2 isoform X1 [K10595; EC 2.3.2.26]
* brca1 (101470273): breast cancer type 1 susceptibility protein isoform X2 [K10605; EC 2.3.2.27]
* rad18 (101483336): E3 ubiquitin-protein ligase RAD18 [K10627; EC 2.3.2.27]
* rnf8 (101484971): E3 ubiquitin-protein ligase RNF8 isoform X1 [K10667; EC 2.3.2.27]
* bard1 (101476906): BRCA1-associated RING domain protein 1 isoform X1 [K10683]
* ube2v2 (101464370): ubiquitin-conjugating enzyme E2 variant 2 [K10704]
* ube2v1 (101474603): ubiquitin-conjugating enzyme E2 variant 1 isoform X1 [K10704]
* 105940822: ubiquitin-conjugating enzyme E2 variant 1 isoform X1 [K10704]
* topbp1 (101485819): DNA topoisomerase 2-binding protein 1 [K10728]
* recql4 (101469359): ATP-dependent DNA helicase Q4 [K10730; EC 5.6.2.4]
* rpa2 (101474004): replication protein A 32 kDa subunit isoform X1 [K10739]
* rpa3 (101480808): replication protein A 14 kDa subunit [K10740]
* dna2 (101466662): DNA replication ATP-dependent helicase/nuclease DNA2 isoform X1 [K10742; EC 5.6.2.3, 3.1.-.-]
* exo1 (101479533): exonuclease 1 [K10746; EC 3.1.-.-]
* lig1 (101479550): DNA ligase 1 [K10747; EC 6.5.1.1, 6.5.1.6, 6.5.1.7]
* mre11 (101479389): double-strand break repair protein MRE11 [K10865]
* mre11a (112430055): double-strand break repair protein MRE11-like [K10865]
* rad50 (101477643): DNA repair protein RAD50 [K10866; EC 3.6.-.-]
* 101482170: LOW QUALITY PROTEIN: DNA repair protein RAD50 [K10866; EC 3.6.-.-]
* nbn (101467424): nibrin isoform X1 [K10867]
* rad51c (101472995): DNA repair protein RAD51 homolog 3 [K10870]
* rad51d (101481547): DNA repair protein RAD51 homolog 4 [K10871]
* rad52 (101463935): DNA repair protein RAD52 homolog isoform X2 [K10873]
* rad54l (101471052): DNA repair and recombination protein RAD54-like [K10875; EC 5.6.2.-]
* rad54b (101478906): DNA repair and recombination protein RAD54B isoform X1 [K10877; EC 5.6.2.-]
* xrcc2 (101476596): DNA repair protein XRCC2 [K10879]
* xrcc3 (101480481): DNA repair protein XRCC3 isoform X1 [K10880]
* sem1 (101483171): 26S proteasome complex subunit SEM1 [K10881]
* eme1 (101485879): crossover junction endonuclease EME1 isoform X1 [K10882; EC 3.1.22.-]
* fancm (101479658): Fanconi anemia group M protein isoform X1 [K10896]
* palb2 (101466590): partner and localizer of BRCA2 isoform X1 [K10897]
* blm (101467484): Bloom syndrome protein isoform X1 [K10901; EC 5.6.2.4]
* recql5 (101477970): ATP-dependent DNA helicase Q5 [K10902; EC 5.6.2.4]
* hus1 (101478483): checkpoint protein HUS1 [K10903]
* atrip (101479222): ATR-interacting protein isoform X1 [K10905]
* rmi1 (101466600): recQ-mediated genome instability protein 1 [K10990]
* rmi1 (112435649): recQ-mediated genome instability protein 1 [K10990]
* rad9a (101466591): cell cycle checkpoint control protein RAD9A [K10994; EC 3.1.11.2]
* 101468303: regulator of telomere elongation helicase 1 [K11136; EC 5.6.2.3]
* 101471057: regulator of telomere elongation helicase 1 [K11136; EC 5.6.2.3]
* h2ax1 (101464029): H2A.X variant histone family member 1 [K11251]
* 101466501: histone H2A [K11251]
* 101468708: histone H2A [K11251]
* macroh2a2 (101470396): core histone macro-H2A.2 [K11251]
* h2ax (101473645): histone H2AX [K11251]
* 101474533: histone H2A-like [K11251]
* h2az2a (101474701): histone H2A.V isoform X2 [K11251]
* macroh2a1 (101475378): core histone macro-H2A.1 isoform X1 [K11251]
* 101475850: histone H2A.Z isoform X2 [K11251]
* 101477538: histone H2A [K11251]
* 101485372: histone H2A type 1 [K11251]
* 106674560: histone H2A [K11251]
* 106674909: histone H2A-like [K11251]
* 106675010: histone H2A-like [K11251]
* 106675469: histone H2A-like [K11251]
* 106675751: histone H2A-like [K11251]
* 106676527: histone H2A-like [K11251]
* 112430984: histone H2A.Z isoform X1 [K11251]
* 112431017: histone H2A-like [K11251]
* 112433297: histone H2A-like [K11251]
* 112434976: histone H2A-like [K11251]
* 112435028: histone H2A [K11251]
* 112436222: histone H2A-like [K11251]
* pds5b (101476132): sister chromatid cohesion protein PDS5 homolog B [K11267]
* pds5a (101478437): sister chromatid cohesion protein PDS5 homolog A isoform X1 [K11267]
* h1-0 (101467513): histone H1.0 [K11275]
* 101469306: histone H1 [K11275]
* 101479123: histone H1.5 [K11275]
* 101481644: histone H1-like [K11275]
* 101483325: histone H1.10 [K11275]
* 101485921: histone H1 [K11275]
* 106674553: histone H1 [K11275]
* 106674989: histone H1 [K11275]
* 106675992: histone H1 [K11275]
* 106676530: uncharacterized protein LOC106676530 [K11275]
* 112430273: histone H1-like [K11275]
* 112430398: histone H1-like [K11275]
* 112430574: histone H1-like [K11275]
* 112431319: histone H1 [K11275]
* 112431482: histone H1-like [K11275]
* 112431686: histone H1.5-like [K11275]
* 112431730: histone H1-like [K11275]
* 112431826: histone H1.5-like [K11275]
* 112432145: histone H1-like [K11275]
* 112432769: LOW QUALITY PROTEIN: histone H1-like [K11275]
* 112433258: histone H1-like [K11275]
* 112433533: histone H1-like [K11275]
* 112434227: histone H1-like [K11275]
* 112434562: histone H1-like [K11275]
* 112434930: histone H1-like [K11275]
* 112435033: histone H1-like [K11275]
* 112435309: histone H1-like [K11275]
* 112436659: histone H1-like [K11275]
* 143415643: histone H1.5-like [K11275]
* brcc3 (101472371): lys-63-specific deubiquitinase BRCC36 [K11864; EC 3.4.19.-]
* babam2 (101469404): BRISC and BRCA1-A complex member 2 [K12173]
* slx1b (101485547): structure-specific endonuclease subunit slx1 isoform X1 [K15078; EC 3.6.1.-]
* pif1 (101472623): ATP-dependent DNA helicase PIF1 [K15255; EC 5.6.2.3]
* 112430723: ATP-dependent DNA helicase PIF1-like [K15255; EC 5.6.2.3]
* 112432313: ATP-dependent DNA helicase PIF1-like isoform X1 [K15255; EC 5.6.2.3]
* 112432424: ATP-dependent DNA helicase PIF1-like [K15255; EC 5.6.2.3]
* 112432426: ATP-dependent DNA helicase PIF1-like isoform X1 [K15255; EC 5.6.2.3]
* 112432709: ATP-dependent DNA helicase PIF1-like isoform X1 [K15255; EC 5.6.2.3]
* 112433706: uncharacterized protein LOC112433706 [K15255; EC 5.6.2.3]
* 112434360: uncharacterized protein LOC112434360 [K15255; EC 5.6.2.3]
* 112434772: ATP-dependent DNA helicase PIF1-like isoform X1 [K15255; EC 5.6.2.3]
* 112436009: ATP-dependent DNA helicase PIF1-like [K15255; EC 5.6.2.3]
* 112436586: uncharacterized protein LOC112436586 [K15255; EC 5.6.2.3]
* gen1 (101485245): flap endonuclease GEN homolog 1 [K15338; EC 3.1.-.-]
* brip1 (101480812): Fanconi anemia group J protein [K15362; EC 5.6.2.3]
* rmi2 (101486607): recQ-mediated genome instability protein 2 [K15365]
* pias4a (101478126): E3 SUMO-protein ligase PIAS4-A [K16065; EC 2.3.2.27]
* sycp3 (101465532): synaptonemal complex protein 3 [K19528]
* rbbp8 (101469252): DNA endonuclease RBBP8 [K20773; EC 3.1.-.-]
* abraxas1 (101472962): BRCA1-A complex subunit Abraxas 1 [K20774]
* uimc1 (101464805): BRCA1-A complex subunit RAP80 isoform X1 [K20775]
* babam1 (101485912): BRISC and BRCA1-A complex member 1 [K20776]
* rnf168 (101484320): E3 ubiquitin-protein ligase RNF168 [K20779; EC 2.3.2.31]
* mdc1 (101468968): mediator of DNA damage checkpoint protein 1 isoform X1 [K20780]
* tp53bp1 (101471231): tumor suppressor p53-binding protein 1 [K20915]
* nsmce2 (101479680): E3 SUMO-protein ligase NSE2 [K22756; EC 2.3.2.-]
* fignl1 (101485914): fidgetin-like protein 1 isoform X2 [K22766; EC 5.6.2.-]
* smc5 (101487390): structural maintenance of chromosomes protein 5 [K22803]
* smc6 (101466491): structural maintenance of chromosomes protein 6 [K22804]
* smc6 (101484447): structural maintenance of chromosomes protein 6 [K22804]
* spidr (101463588): DNA repair-scaffolding protein isoform X1 [K22806]
* nsmce1 (101477210): non-structural maintenance of chromosomes element 1 homolog isoform X1 [K22817; EC 2.3.2.27]
* ndnl2 (101468845): non-structural maintenance of chromosomes element 3 homolog [K22823]
* nsmce4a (101484804): non-structural maintenance of chromosomes element 4 homolog A [K22825]
* zswim7 (101468890): zinc finger SWIM domain-containing protein 7 [K25770]
* swsap1 (101464738): ATPase SWSAP1 [K25771]
* slf1 (101487427): SMC5-SMC6 complex localization factor protein 1 [K26126]
* slf2 (101485066): SMC5-SMC6 complex localization factor protein 2 isoform X7 [K26127]
